Organism: Panthera leo. Proteins placed by automatic annotation (unreviewed entries).

Sub-pathway: AMP from adenine
Step 1 of 1: adenine phosphoribosyltransferase (EC 2.4.2.7). Genes: APRT (A0A8C8X2Q2)
  AMP + diphosphate = 5-phospho-alpha-D-ribose 1-diphosphate + adenine [RHEA:16609]

Sub-pathway: AMP from adenosine
Step 1 of 1: adenosine kinase (EC 2.7.1.20). Genes: ADK (A0A8C8XK48)
  adenosine + ATP = AMP + ADP + H(+) [RHEA:20824]

Pathway: AMP biosynthesis via salvage pathway (purine metabolism) in Panthera leo.
